Pathway: Glyoxylate and dicarboxylate metabolism - Rhodococcus aetherivorans
KEGG pathway rav00630
Organism: Rhodococcus aetherivorans (Prokaryotes > Bacteria > Actinomycetota > Rhodococcus)
The steps and any description are KEGG's general ones. This genome's genes are matched to them by orthology.
Class: Metabolism > Carbohydrate metabolism

Propanoyl-CoA metabolism, propanoyl-CoA => succinyl-CoA (module M00741, complete in this genome):
Step 1: Propanoyl-CoA => (S)-Methylmalonyl-CoA. ATP + Propanoyl-CoA + HCO3- <=> ADP + Orthophosphate + (S)-Methylmalonyl-CoA (R01859, EC 6.4.1.3). Catalysed by acetyl-CoA/propionyl-CoA/long-chain acyl-CoA carboxylase, biotin carboxylase, biotin carboxyl carrier protein: AAT18_17380; acetyl-CoA/propionyl-CoA carboxylase carboxyl transferase subunit: AAT18_15870; acyl-CoA carboxylase epsilon subunit: AAT18_17340.
Step 2: (S)-Methylmalonyl-CoA => (R)-Methylmalonyl-CoA. (R)-Methylmalonyl-CoA <=> (S)-Methylmalonyl-CoA (R02765, EC 5.1.99.1). Catalysed by methylmalonyl-CoA/ethylmalonyl-CoA epimerase: AAT18_10290.
Step 3: (R)-Methylmalonyl-CoA <=> Succinyl-CoA (R00833, EC 5.4.99.2). Catalysed by methylmalonyl-CoA mutase: AAT18_13445, AAT18_13450.

Glyoxylate cycle (module M00012, partly present):
Step 1: Acetyl-CoA + Oxaloacetate <=> Citrate. Citrate + CoA <=> Acetyl-CoA + H2O + Oxaloacetate (R00351, EC 2.3.3.1). Catalysed by citrate synthase: AAT18_06185.
Step 2: Citrate <=> cis-Aconitate. Citrate <=> cis-Aconitate + H2O (R01325, EC 4.2.1.3). Catalysed by aconitate hydratase A / 2-methylisocitrate dehydratase: acnA (AAT18_13365).
Step 3: cis-Aconitate <=> Isocitrate. Isocitrate <=> cis-Aconitate + H2O (R01900, EC 4.2.1.3). Catalysed by aconitate hydratase A / 2-methylisocitrate dehydratase: acnA.
Step 4: Isocitrate => Glyoxylate. Reaction R00479. No gene is listed for this step.
Step 5: Acetyl-CoA + Glyoxylate <=> (S)-Malate. (S)-Malate + CoA <=> Acetyl-CoA + H2O + Glyoxylate (R00472, EC 2.3.3.9). Catalysed by malate synthase: AAT18_14105.
Step 6: (S)-Malate <=> Oxaloacetate. (S)-Malate + NAD+ <=> Oxaloacetate + NADH + H+ (R00342, EC 1.1.1.37). Catalysed by malate dehydrogenase: AAT18_12345.

Further reactions:
* Acetyl-CoA => Acetoacetyl-CoA. 2 Acetyl-CoA <=> CoA + Acetoacetyl-CoA (R00238, EC 2.3.1.9). Catalysed by acetyl-CoA C-acetyltransferase: AAT18_02440, AAT18_04160, AAT18_04395, AAT18_05525, AAT18_07225, AAT18_09780, AAT18_10295, AAT18_22420, AAT18_24070, AAT18_24250, AAT18_24985, AAT18_25025, AAT18_25185, AAT18_26160.
* (2S)-Ethylmalonyl-CoA <=> (2R)-Ethylmalonyl-CoA (R09979, EC 5.1.99.1). Catalysed by methylmalonyl-CoA/ethylmalonyl-CoA epimerase: AAT18_10290.
* 2-Phosphoglycolate => Glycolate. 2-Phosphoglycolate + H2O <=> Glycolate + Orthophosphate (R01334, EC 3.1.3.18). Catalysed by phosphoglycolate phosphatase: AAT18_15770.
* Glycolate + Oxygen <=> Glyoxylate + Hydrogen peroxide (R00475, EC 1.1.3.15). Catalysed by glycolate dehydrogenase FAD-linked subunit: AAT18_17455.
* Hydrogen peroxide => Oxygen. 2 Hydrogen peroxide <=> Oxygen + 2 H2O (R00009, EC 1.11.1.6). Catalysed by catalase: AAT18_03020, AAT18_20385, AAT18_26355.
* Glyoxylate + L-Glutamate => 2-Oxoglutarate + Glycine. Glycine + 2-Oxoglutarate <=> Glyoxylate + L-Glutamate (R00372, EC 2.6.1.-). Catalysed by 2-aminoadipate transaminase: AAT18_17500.
* Glyoxylate => Glycine. L-Alanine + Glyoxylate <=> Pyruvate + Glycine (R00369, EC 2.6.1.-). Catalysed by 2-aminoadipate transaminase: AAT18_17500.
* Glycine => L-Serine. 5,10-Methylenetetrahydrofolate + Glycine + H2O <=> Tetrahydrofolate + L-Serine (R00945, EC 2.1.2.1). Catalysed by glycine hydroxymethyltransferase: AAT18_07750.
* Glycine => Ammonia. Glycine + Tetrahydrofolate + NAD+ <=> 5,10-Methylenetetrahydrofolate + Ammonia + CO2 + NADH + H+ (R01221, EC 1.4.1.27). Catalysed by glycine cleavage system P protein (glycine dehydrogenase): AAT18_14120; dihydrolipoyl dehydrogenase: AAT18_19860, AAT18_22195; glycine cleavage system T protein (aminomethyltransferase): AAT18_15620; glycine cleavage system H protein: AAT18_14145.
* 2-Oxoglutarate + Glyoxylate => 2-Hydroxy-3-oxoadipate. 2-Hydroxy-3-oxoadipate + CO2 <=> 2-Oxoglutarate + Glyoxylate (R00474, EC 2.2.1.5). Catalysed by multifunctional 2-oxoglutarate metabolism enzyme: kgd (AAT18_08595).
* Glycolate => Glyoxylate. Glycolate + Acceptor <=> Glyoxylate + Reduced acceptor (R00476, EC 1.1.99.14). Catalysed by glycolate dehydrogenase FAD-linked subunit: AAT18_17455.
* L-Glutamate => L-Glutamine. ATP + L-Glutamate + Ammonia <=> ADP + Orthophosphate + L-Glutamine (R00253, EC 6.3.1.2). Catalysed by glutamine synthetase: AAT18_11020, AAT18_13640, AAT18_15660, AAT18_15710, AAT18_21855.
* D-Glycerate => 2-Phospho-D-glycerate. D-Glycerate + ATP <=> 2-Phospho-D-glycerate + ADP (R08572, EC 2.7.1.165). Catalysed by glycerate 2-kinase: AAT18_03090, AAT18_08865.
* Acetate => Acetyl-CoA. ATP + Acetate + CoA <=> AMP + Diphosphate + Acetyl-CoA (R00235, EC 6.2.1.1). Catalysed by acetyl-CoA synthetase: AAT18_03245, AAT18_11570, AAT18_14800.
* 4-Hydroxy-2-oxoglutarate <=> Pyruvate + Glyoxylate (R00470, EC 4.1.3.42). Catalysed by 2-dehydro-3-deoxyphosphogluconate aldolase / (4S)-4-hydroxy-2-oxoglutarate aldolase: AAT18_25400.
* N-Formylderivatives => Formate. 10-Formyltetrahydrofolate + H2O <=> Formate + Tetrahydrofolate (R00944, EC 3.5.1.10). Catalysed by formyltetrahydrofolate deformylase: AAT18_19555.

Modules complete in this genome:
* Propanoyl-CoA metabolism, propanoyl-CoA => succinyl-CoA (M00741)
* Glycine cleavage system (M00621)
